One subsystem of EMBL GEMs Shewanella sediminis HAW EB3, a genome-scale metabolic model of Shewanella sediminis HAW EB3: 13 reactions and 19 genes.
The model file names no subsystems; reactions are grouped by the subsystem or pathway that their identifiers have in BiGG, VMH, KEGG or MetaCyc, so a group may be only a fragment of its pathway.

1. Acetate kinase, EC 2.7.2.15
   Acetate + ATP <-> Acetyl phosphate + ADP  (cytosol)
   Genes: WP_012141320.1 or WP_012143873.1

2. Phosphotransacetylase, EC 2.3.1.8
   Acetyl-CoA + Phosphate <-> Acetyl phosphate + CoA  (cytosol)
   Genes: WP_012142051.1

3. Acetyl-CoA synthetase, EC 6.2.1.1
   Acetate + ATP + CoA -> Acetyl-CoA + AMP + Diphosphate  (cytosol)
   Genes: WP_012142210.1 or WP_012142518.1

4. Acetaldehyde dehydrogenase (acetylating), EC 1.2.1.10
   Acetaldehyde + CoA + NAD+ <-> Acetyl-CoA + H+ + NADH  (cytosol)
   Genes: WP_012142693.1

5. Acetaldehyde dehydrogenase
   Acetyl-CoA + 2 H+ + 2 NADH -> CoA + Ethanol + 2 NAD+  (cytosol)
   Genes: WP_012142693.1

6. Alcohol dehydrogenase (ethanol), EC 1.1.1.71
   Ethanol + NAD+ <-> Acetaldehyde + H+ + NADH  (cytosol)
   Genes: WP_012004410.1 or WP_012142693.1 or WP_012142767.1 or WP_012142870.1 or WP_012142917.1 or WP_012144560.1 or WP_012144564.1

7. Alcohol dehydrogenase  reverse rxn  acetaldehyde   ethanol, EC 1.1.1.71
   Acetaldehyde + H+ + NADH -> Ethanol + NAD+  (cytosol)
   Genes: WP_012004410.1 or WP_012142870.1 or WP_012142917.1

8. Aldose reductase (acetol)
   Acetol + H+ + NADPH -> (S)-Propane-1,2-diol + NADP+  (cytosol)

9. D-lactate dehydrogenase, EC 1.1.1.28
   D-Lactate + NAD+ <-> H+ + NADH + Pyruvate  (cytosol)
   Genes: WP_012141172.1

10. Pyruvate formate lyase, EC 2.3.1.54
   CoA + Pyruvate -> Acetyl-CoA + Formate  (cytosol)
   Genes: WP_012142055.1 or (WP_012142054.1 and WP_012142055.1)

11. Pyruvate synthase
   CoA + 2 Flavodoxin semi oxidized + Pyruvate -> Acetyl-CoA + CO2 + 2 Flavodoxin reduced + H+  (cytosol)
   Genes: WP_012142617.1

12. Sodium transport out via ABC system, EC 3.6.3.15, 3.6.3.7
   ATP [cytosol] + H2O [cytosol] + Sodium [cytosol] -> ADP [cytosol] + H+ [cytosol] + Phosphate [cytosol] + Sodium [extracellular space]
   Genes: WP_012144790.1 and WP_041422415.1

13. Oxaloacetate decarboxylase, EC 4.1.1.3
   H+ + Oxaloacetate -> CO2 + Pyruvate  (cytosol)
   Genes: WP_012142417.1

Subsystem: Pyruvate metabolism